Tetrahydrofolate biosynthesis in Salipiger thiooxidans

Class: Cofactor biosynthesis. Proteins placed by automatic annotation (unreviewed entries).

Sub-pathway: 7,8-dihydrofolate from 2-amino-4-hydroxy-6-hydroxymethyl-7,8-dihydropteridine diphosphate and 4-aminobenzoate
Step 1 of 2: dihydropteroate synthase (EC 2.5.1.15). Genes: SAMN04488105_101218 (A0A1G7AN14)
  (7,8-dihydropterin-6-yl)methyl diphosphate + 4-aminobenzoate = 7,8-dihydropteroate + diphosphate [RHEA:19949]
Step 2 of 2: tetrahydrofolate synthase (EC 6.3.2.17); dihydrofolate synthase (EC 6.3.2.12). Genes: SAMN04488105_10574 (A0A1G7E1Y8)
  (6S)-5,6,7,8-tetrahydrofolyl-(gamma-L-Glu)(n) + L-glutamate + ATP = (6S)-5,6,7,8-tetrahydrofolyl-(gamma-L-Glu)(n+1) + ADP + phosphate + H(+) [RHEA:10580]
  7,8-dihydropteroate + L-glutamate + ATP = 7,8-dihydrofolate + ADP + phosphate + H(+) [RHEA:23584]
  10-formyltetrahydrofolyl-(gamma-L-Glu)(n) + L-glutamate + ATP = 10-formyltetrahydrofolyl-(gamma-L-Glu)(n+1) + ADP + phosphate + H(+) [RHEA:51904]
  (6R)-5,10-methylenetetrahydrofolyl-(gamma-L-Glu)(n) + L-glutamate + ATP = (6R)-5,10-methylenetetrahydrofolyl-(gamma-L-Glu)(n+1) + ADP + phosphate + H(+) [RHEA:51912]

Not placed at a step:
Other members. Genes: SAMN04488105_11888 (A0A1G7KHW2)
